Organism: Sus scrofa

Inferred computationally, by protein orthology, from the curated human pathway; names of forms and residue numbers follow that pathway's proteins.

Steps (the source gives no order):

(1) Secreted CD14 binds LPS
Reaction: LBP:bacterial LPS + CD14(20-345) → LPS:secreted CD14 + A0A287B5Y6
Takes place in: extracellular region
Where:
  LBP:bacterial LPS = complex of LPS, A0A287B5Y6
  LPS = lipopolysaccharide
  LPS:secreted CD14 = complex of LPS, CD14(20-345)
References, PMID: 9665271
Follows, from another pathway: Association of LBP with LPS
Leads on, in another pathway, to: CD14:LPS binds CR3; Transfer of LPS onto TLR4

(2) GPI-bound CD14 binds LPS
Reaction: LBP:bacterial LPS [extracellular region] + GPIN-CD14(20-345) [plasma membrane] → LPS:GPI-anchored CD14 [plasma membrane] + A0A287B5Y6 [extracellular region]
Where:
  GPIN-CD14(20-345): with N-asparaginyl-glycosylphosphatidylinositolethanolamine at 345
  LPS:GPI-anchored CD14 = complex of LPS, GPIN-CD14(20-345)
References, PMID: 9665271
Follows, from another pathway: Association of LBP with LPS
Leads on, in another pathway, to: CD14:LPS binds CR3; Transfer of LPS onto TLR4

Members (2): A0A287B5Y6, CD14

These steps make up the pathway: Transfer of LPS from LBP carrier to CD14
Reactome R-SSC-166020

Parent pathway: Toll Like Receptor 4 (TLR4) Cascade

References, PMID: 9665271